One subsystem of AGORA2 Streptococcus salivarius DSM 20560, a genome-scale metabolic model of Streptococcus salivarius DSM 20560, version 2.01: 6 reactions.

1. Cobinamide adenyltransferase, EC 2.5.1.17
   ATP + Cobinamide + H+ <=> Adenosyl cobinamide + triphosphate(5-)  (cytosol)

2. Adenosyl cobinamide kinase, EC 2.7.1.156
   Adenosyl cobinamide + ATP => Adenosyl cobinamide phosphate + ADP + H+  (cytosol)

3. Adenosyl cobinamide phosphate guanyltransferase, EC 2.7.1.156
   Adenosyl cobinamide phosphate + GTP + H+ => Adenosine-GDP-cobinamide + Diphosphate  (cytosol)

4. Adenosylcobalamin 5-phosphate synthase, EC 3.1.3.73
   Adenosine-GDP-cobinamide + N1-(alpha-D-ribosyl)-5,6-dimethylbenzimidazole => Adenosylcobalamin + GMP + H+  (cytosol)

5. Oxygen Independent coproporphyrinogen-III oxidase, EC 1.3.99.22
   2 S-Adenosyl-L-methionine + Coproporphyrinogen III => 2 CO2 + 2 5-Deoxyadenosine + 2 L-methionine + Protoporphyrinogen IX  (cytosol)

6. alpha-ribazole 5-phosphate phosphatase, EC 3.1.3.-
   N1-(5-Phospho-alpha-D-ribosyl)-5,6-dimethylbenzimidazole + H2O => phosphate + N1-(alpha-D-ribosyl)-5,6-dimethylbenzimidazole  (cytosol)

Subsystem: Vitamin B12 metabolism